# Pinene, camphor and geraniol degradation - Leptospira milleri
KEGG pathway lmil00907
Organism: Leptospira milleri (Prokaryotes > Bacteria > Spirochaetota > Leptospira)
The steps and any description are KEGG's general ones. This genome's genes are matched to them by orthology.
Only part of this genome's gene assignments is listed here.
Class: Metabolism > Metabolism of terpenoids and polyketides

Reactions:
  3-Hydroxy-3-(4-methylpent-3-en-1-yl)glutaryl-CoA => 7-Methyl-3-oxo-6-octenoyl-CoA. 3-Hydroxy-3-(4-methylpent-3-en-1-yl)glutaryl-CoA <=> 7-Methyl-3-oxo-6-octenoyl-CoA + Acetate (R08090, EC 4.1.3.4). Catalysed by hydroxymethylglutaryl-CoA lyase: AB3N58_08965.
